One subsystem of EMBL GEMs Pseudomonas saudimassiliensis, a genome-scale metabolic model of Pseudomonas saudimassiliensis: 5 reactions and 8 genes.
The model file names no subsystems; reactions are grouped by the subsystem or pathway that their identifiers have in BiGG, VMH, KEGG or MetaCyc, so a group may be only a fragment of its pathway.

1. Glutamine synthetase, EC 6.3.1.2
   ATP + L-Glutamate + Ammonium -> ADP + L-Glutamine + H+ + Phosphate  (cytosol)
   Genes: WP_044499473.1 or WP_044501248.1 or WP_082050084.1

2. Glutamate synthase (NADPH), EC 1.4.1.13
   2-Oxoglutarate + L-Glutamine + H+ + NADPH -> 2 L-Glutamate + NADP+  (cytosol)
   Genes: WP_044498854.1 and WP_044498855.1

3. Glutamate Decarboxylase, EC 4.1.1.15
   L-Glutamate + H+ -> 4-Aminobutanoate + CO2  (cytosol)
   Genes: WP_044501625.1

4. Glutamate dehydrogenase  NAD, EC 1.4.1.4
   L-Glutamate + H2O + NAD+ -> 2-Oxoglutarate + H+ + NADH + Ammonium  (cytosol)
   Genes: WP_044500860.1

5. Glutamate dehydrogenase (NADP), EC 1.4.1.4
   L-Glutamate + H2O + NADP+ <-> 2-Oxoglutarate + H+ + NADPH + Ammonium  (cytosol)
   Genes: WP_044500022.1

Subsystem: Glutamate metabolism